Organism: Anopheles culicifacies. Proteins placed by automatic annotation (unreviewed entries).

Member: deoxyhypusine monooxygenase (EC 1.14.99.29). Genes: ACUA017740 (A0A182MGH9)
  [eIF5A protein]-deoxyhypusine + AH2 + O2 = [eIF5A protein]-hypusine + A + H2O [RHEA:14101]

Pathway: eIF5A hypusination (protein modification) in Anopheles culicifacies.
